Tryptophan metabolism - Tepidimonas sp. HKU77
KEGG pathway tek00380
Organism: Tepidimonas sp. HKU77 (Prokaryotes > Bacteria > Betaproteobacteria > Tepidimonas)
Derived from the reference map by orthology, which does not show that the pathway is active here.
Only part of this genome's gene assignments is listed here.
Class: Metabolism > Amino acid metabolism

Reactions
2-Oxoadipate => Glutaryl-CoA. 2-Oxoadipate + CoA + NAD+ <=> Glutaryl-CoA + CO2 + NADH + H+ (R01933, EC 1.2.1.-). Catalysed by dihydrolipoyl dehydrogenase: lpdA (ACPP3B_12960).
